(R)-mevalonate degradation in Ochrobactrum soli

Class: Metabolic intermediate metabolism. Proteins placed by automatic annotation (unreviewed entries).

Sub-pathway: (S)-3-hydroxy-3-methylglutaryl-CoA from (R)-mevalonate
Step 1 of 1: hydroxymethylglutaryl-CoA reductase (EC 1.1.1.88). Genes: HKX02_22455 (A0A849KVM8)
  (R)-mevalonate + 2 NAD(+) + CoA = (3S)-3-hydroxy-3-methylglutaryl-CoA + 2 NADH + 2 H(+) [RHEA:14833]
